Glycerolipid metabolism in Drosophila busckii

Class: Lipid metabolism. Proteins placed by automatic annotation (unreviewed entries).

Member: retinol O-fatty-acyltransferase (EC 2.3.1.76); diacylglycerol O-acyltransferase (EC 2.3.1.20). Genes: Dbus_chr2Lg1870 (A0A0M4EDB7)
  hexadecane-1,2-diol + hexadecanoyl-CoA = 2-hydroxyhexadecyl hexadecanoate + CoA [RHEA:38171]
  all-trans-retinol + an acyl-CoA = an all-trans-retinyl ester + CoA [RHEA:11488]
  hexadecane-1,2-diol + 2 hexadecanoyl-CoA = 1,2-O,O-dihexadecanoyl-1,2-hexadecanediol + 2 CoA [RHEA:38211]
  13-cis-retinol + hexadecanoyl-CoA = 13-cis-retinyl hexadecanoate + CoA [RHEA:55296]
  1,2-di-(9Z-octadecenoyl)-glycerol + (9Z)-octadecenoate + H(+) = 1,2,3-tri-(9Z-octadecenoyl)-glycerol + H2O [RHEA:38379]
  1-octadecanoyl-2-(5Z,8Z,11Z,14Z-eicosatetraenoyl)-sn-glycerol + (9Z)-octadecenoyl-CoA = 1-octadecanoyl-2-(5Z,8Z,11Z,14Z)-eicosatetraenoyl-3-(9Z)-octadecenoyl-sn-glycerol + CoA [RHEA:38307]
  1,2-di-(9Z-octadecenoyl)-sn-glycerol + (9Z)-octadecenoyl-CoA = 1,2,3-tri-(9Z-octadecenoyl)-glycerol + CoA [RHEA:38219]
  an acyl-CoA + a 1,2-diacyl-sn-glycerol = a triacyl-sn-glycerol + CoA [RHEA:10868]
  2-(9Z-octadecenoyl)-glycerol + hexadecanoyl-CoA = 1-hexadecanoyl-2-(9Z-octadecenoyl)-sn-glycerol + CoA [RHEA:38071]
  2,3-di-(9Z)-octadecenoyl-sn-glycerol + (9Z)-octadecenoyl-CoA = 1,2,3-tri-(9Z-octadecenoyl)-glycerol + CoA [RHEA:38439]
  2-(9Z-octadecenoyl)-glycerol + (9Z)-octadecenoyl-CoA = 1,2-di-(9Z-octadecenoyl)-sn-glycerol + CoA [RHEA:37911]
  1-(9Z-octadecenoyl)-glycerol + (9Z)-octadecenoyl-CoA = 1,2-di-(9Z-octadecenoyl)-glycerol + CoA [RHEA:37915]
  1,3-di-(9Z-octadecenoyl)-glycerol + (9Z)-octadecenoyl-CoA = 1,2,3-tri-(9Z-octadecenoyl)-glycerol + CoA [RHEA:38435]
  all-trans-retinol + hexadecanoyl-CoA = all-trans-retinyl hexadecanoate + CoA [RHEA:38175]
  1-O-(9Z-octadecyl)-3-(9Z-octadecenoyl)-glycerol + (9Z)-octadecenoyl-CoA = 1-O-(9Z-octadecenyl)-2,3-di-(9Z-octadecenoyl)glycerol + CoA [RHEA:55344]
  1,2-di-(9Z-octadecenoyl)-sn-glycerol + hexadecanoyl-CoA = 1,2-di-(9Z)-octadecenoyl-3-hexadecanoyl-sn-glycerol + CoA [RHEA:38163]
  1-O-(9Z-octadecenyl)-glycerol + (9Z)-octadecenoyl-CoA = 1-O-(9Z-octadecyl)-3-(9Z-octadecenoyl)-glycerol + CoA [RHEA:55340]
  hexadecan-1-ol + hexadecanoyl-CoA = hexadecyl hexadecanoate + CoA [RHEA:38167]
